Target: A6HFM3
Organism: Rattus norvegicus (translated from human by orthology)
Evidence: text mining, prediction, high-throughput screens or automatic expansion of pathway diagrams; not curated as such by hand
Identifier: A6HFM3

Text-mined or predicted regulation:
- Transcription factors without a cited paper, each regulates transcription of A6HFM3: Ets1 [PAZAR, DoRothEA confidence D]